MapMan bin: Multi-process regulation > circadian clock system > evening element regulation > Evening Complex (EC) > component ELF4
Species: Calamus simplicifolius
Database: MapMan bin assignment (PLAZA 5.0)
Identifier: 27.1.6.3.3
Parent bin: Multi-process regulation > circadian clock system > evening element regulation > Evening Complex (EC)

Genes assigned to this bin (3):
- CALSI_Maker00019239
- CALSI_Maker00019254
- CALSI_Maker00028157
